A KEGG organism pathway
Organism: Parus major (Great Tit) (Eukaryotes > Animals > Birds > Passeriformes)
Genes are placed on KEGG's reference pathway by orthology. The organism may not use every step.

[Interactions and regulation (reference wiring, genes placed by orthology)]
  CDH1 activates CTNNB1.
  CTNNB1 is linked to CTNNA1/CTNNA2/CTNNA3 and ARHGAP10 (relation type not given).
  ARHGAP10 activates ACTB/ACTG1/107209164 [ACTB_G1].
  CBL ubiquitinates MET.
  MET phosphorylates GAB1.
  GAB1 activates PIK3R2 group (PIK3R2, PIK3R1, PIK3CA, PIK3CB, PIK3CD, 107208273 [PIK3R1_2_3]) and CRKL/CRK.
  PIK3R2 group activates CDC42.
  CDC42 activates WASL.
  WASL activates ACTR2 group (ACTR2, ACTR3, ACTR3B, ARPC5, ARPC5L, ARPC4, ARPC3, ARPC1A, ARPC1B, ARPC2).
  ACTR2 group activates ACTB/ACTG1/107209164 [ACTB_G1].
  CRKL/CRK activates DOCK1.
  DOCK1 activates RAC1.
  RAC1 activates WASF1/WASF2.
  WASF1/WASF2 activates ACTR2 group.
  SRC activates HCLS1/CTTN and PTK2.
  HCLS1/CTTN activates DNM3/DNM1.
  PTK2 activates BCAR1.
  BCAR1 phosphorylates PXN.
  PXN activates ACTB/ACTG1/107209164 [ACTB_G1].
  FN1 activates ITGB1.
  ITGB1 activates ILK.
  ILK phosphorylates PXN.
  ARHGEF26 activates RHOG/107203943 [RHOG].
  RHOG/107203943 [RHOG] activates ELMO1/ELMO2/ELMO3.
  ELMO1/ELMO2/ELMO3 activates DOCK1.
  RHOA activates ACTB/ACTG1/107209164 [ACTB_G1].
  VCL activates ACTB/ACTG1/107209164 [ACTB_G1].

[Genes]
  CDH1 (107209925): cadherin-1 [K05689]
  CTNNB1 (107199815): catenin beta-1 isoform X1 [K02105]
  CTNNA1 (107198700): catenin alpha-1 [K05691]
  CTNNA2 (107203139): catenin alpha-2 isoform X1 [K05691]
  CTNNA3 (107207012): catenin alpha-3 [K05691]
  ARHGAP10 (107203000): rho GTPase-activating protein 10 isoform X1 [K13736]
  MET (107204940): hepatocyte growth factor receptor isoform X1 [K05099; EC 2.7.10.1]
  GAB1 (107203076): GRB2-associated-binding protein 1 isoform X1 [K09593]
  107208273: phosphatidylinositol 3-kinase regulatory subunit gamma isoform X1 [K02649]
  PIK3R2 (107215603): phosphatidylinositol 3-kinase regulatory subunit beta [K02649]
  PIK3R1 (107216262): phosphatidylinositol 3-kinase regulatory subunit alpha isoform X1 [K02649]
  PIK3CA (107208827): phosphatidylinositol 4,5-bisphosphate 3-kinase catalytic subunit alpha isoform isoform X1 [K00922; EC 2.7.1.153]
  PIK3CB (107208852): phosphatidylinositol 4,5-bisphosphate 3-kinase catalytic subunit beta isoform [K00922; EC 2.7.1.153]
  PIK3CD (107213667): phosphatidylinositol 4,5-bisphosphate 3-kinase catalytic subunit delta isoform [K00922; EC 2.7.1.153]
  CRKL (107211597): crk-like protein [K04438]
  CRK (107212927): adapter molecule crk isoform X3 [K04438]
  DOCK1 (107206787): dedicator of cytokinesis protein 1 isoform X1 [K13708]
  CDC42 (107213677): cell division control protein 42 homolog isoform X1 [K04393]
  RAC1 (107211176): ras-related C3 botulinum toxin substrate 1 isoform X1 [K04392]
  WASL (107204603): neural Wiskott-Aldrich syndrome protein isoform X1 [K23612]
  WASF1 (107201988): wiskott-Aldrich syndrome protein family member 1 [K05753]
  WASF2 (107214034): wiskott-Aldrich syndrome protein family member 2 [K05748]
  ACTR2 (107201579): actin-related protein 2 isoform X1 [K17260]
  ACTR3 (107207659): actin-related protein 3 [K18584]
  ACTR3B (107216402): actin-related protein 3B [K18584]
  ARPC1A (107211257): actin-related protein 2/3 complex subunit 1A [K05757]
  ARPC1B (107211417): actin-related protein 2/3 complex subunit 1B [K05757]
  ARPC2 (107207508): actin-related protein 2/3 complex subunit 2 [K05758]
  ARPC3 (107211878): actin-related protein 2/3 complex subunit 3 [K05756]
  ARPC4 (107210226): actin-related protein 2/3 complex subunit 4 [K05755]
  ARPC5 (107207936): actin-related protein 2/3 complex subunit 5 [K05754]
  ARPC5L (107212123): actin-related protein 2/3 complex subunit 5-like protein [K05754]
  107209164: actin, cytoplasmic type 5 [K05692]
  ACTB (107211173): actin, cytoplasmic 1 [K05692]
  ACTG1 (107212453): actin, cytoplasmic 2 [K05692]
  SEPTIN2 (107208672): septin-2 isoform X3 [K16942]
  107211752: septin-2 [K16942]
  SEPTIN3 (107205161): neuronal-specific septin-3 isoform X1 [K16938]
  SEPTIN12 (107211065): septin-12 [K16938]
  SEPTIN9 (107212538): septin-9 isoform X1 [K16938]
  SEPTIN11 (107202773): septin-11 isoform X4 [K16939]
  SEPTIN6 (107203815): septin-6 isoform X1 [K16939]
  SEPTIN8 (107210733): septin-8 isoform X1 [K16939]
  CBL (107214346): E3 ubiquitin-protein ligase CBL isoform X1 [K04707; EC 2.3.2.27]
  SHC1 (107214540): SHC-transforming protein 1 isoform X1 [K06279]
  SHC2 (107215430): SHC-transforming protein 2 isoform X1 [K17447]
  SHC3 (107216331): SHC-transforming protein 3 isoform X1 [K17448]
  SHC4 (107209575): SHC-transforming protein 4 isoform X1 [K17449]
  CD2AP (107202346): CD2-associated protein isoform X1 [K13738]
  DNM3 (107208128): dynamin-3 isoform X2 [K01528; EC 3.6.5.5]
  DNM1 (107211993): dynamin-1 isoform X2 [K01528; EC 3.6.5.5]
  CLTA (107216217): clathrin light chain A isoform X1 [K04644]
  CLTB (107210635): clathrin light chain B isoform X1 [K04645]
  CLTCL1 (107211584): clathrin heavy chain 2 isoform X1 [K04646]
  CLTC (107212872): clathrin heavy chain 1 isoform X1 [K04646]
  CAV1 (107205027): caveolin-1 [K06278]
  CAV2 (107205109): caveolin-2 [K12958]
  CAV3 (107210086): caveolin-3 [K12959]
  HCLS1 (107198763): hematopoietic lineage cell-specific protein isoform X3 [K06106]
  CTTN (107206057): src substrate cortactin isoform X2 [K06106]
  SRC (107213277): proto-oncogene tyrosine-protein kinase Src isoform X1 [K05704; EC 2.7.10.2]
  PTK2 (107199979): focal adhesion kinase 1 isoform X5 [K05725; EC 2.7.10.2]
  BCAR1 (107209875): breast cancer anti-estrogen resistance protein 1 isoform X1 [K05726]
  PXN (107211599): paxillin isoform X1 [K05760]
  FN1 (107207628): fibronectin isoform X6 [K05717]
  ITGB1 (107200467): integrin beta-1 isoform X2 [K05719]
  ILK (107198962): integrin-linked protein kinase [K06272; EC 2.7.11.1]
  MAD2L2 (107213636): mitotic spindle assembly checkpoint protein MAD2B [K13728]
  ARHGEF26 (107208602): rho guanine nucleotide exchange factor 26 [K13744]
  RHOG (107199771): rho-related GTP-binding protein RhoG [K07863]
  107203943: rho-related GTP-binding protein RhoG-like [K07863]
  ELMO1 (107200538): engulfment and cell motility protein 1 isoform X1 [K12366]
  ELMO2 (107213390): engulfment and cell motility protein 2 isoform X1 [K18985]
  ELMO3 (107209678): engulfment and cell motility protein 3 isoform X1 [K19241]
  RHOA (107210352): transforming protein RhoA [K04513]
  VCL (107206746): vinculin isoform X2 [K05700]

Name of this pathway: Bacterial invasion of epithelial cells - Parus major (Great Tit)
KEGG pathway pmaj05100
Class: Human Diseases > Infectious disease: bacterial
